Arginine and proline metabolism in Lactobacillus fermentum 28 3 CHN
Subsystem of AGORA2 Lactobacillus fermentum 28 3 CHN, a genome-scale metabolic model of Lactobacillus fermentum 28 3 CHN, version 2.01. It holds 28 reactions and 45 genes.
Reactions are grouped by the subsystem they have in other AGORA2 strains.

1. 1-Pyrroline-4-hydroxy-2-carboxylate aminohydrolase (decyclizing), EC 3.5.4.22
   1-Pyrroline-4-hydroxy-2-carboxylate + H2O + H+ <-> 2,5-Dioxopentanoate + Ammonium  (cytoplasm)
   Genes: HMPREF0513_RS01295

2. 5-deoxyadenosine nuclosidase
   5-Deoxyadenosine + H2O -> 5-deoxyribose + Adenine  (cytoplasm)

3. acetylornithine transaminase, EC 2.6.1.11
   N(2)-acetyl-L-ornithine + 2-Oxoglutarate <-> 2-acetamido-5-oxopentanoate + L-glutamate  (cytoplasm)
   Genes: 575599.3.76_7.peg

4. glutamate 5-kinase, EC 2.7.2.11
   ATP + L-glutamate -> ADP + L-Glutamate 5-phosphate  (cytoplasm)
   Genes: 575599.3.1463.peg

5. Glutamate-5-semialdehyde dehydrogenase, reversible, EC 1.2.1.41
   L-Glutamate 5-phosphate + H+ + NADPH <-> L-Glutamate 5-semialdehyde + NADP+ + phosphate  (cytoplasm)
   Genes: 575599.3.1464.peg

6. ornithine transacetylase, EC 2.3.1.35
   N(2)-acetyl-L-ornithine + L-glutamate <-> N-acetyl-L-glutamate(2-) + Ornithine  (cytoplasm)
   Genes: 575599.3.457_17.peg or 575599.3.916_17.peg

7. acetylglutamate kinase, EC 2.7.2.8
   N-acetyl-L-glutamate(2-) + ATP -> N-acetyl-L-gamma-glutamyl phosphate(3-) + ADP  (cytoplasm)
   Genes: 575599.3.77_19_1.peg

8. L-Arginine:glycine amidinotransferase
   4-Aminobutanoate + L-arginine <-> 4-Guanidinobutanoate + Ornithine  (cytoplasm)
   Genes: WP_003685439.1 or HMPREF0513_RS02215

9. 4-Guanidinobutanoate amidinohydrolase
   4-Guanidinobutanoate + H2O <-> 4-Aminobutanoate + Urea  (cytoplasm)
   Genes: HMPREF0513_RS00550 or WP_003684899.1

10. ornithine cyclodeaminase, EC 4.3.1.12
   Ornithine -> Ammonium + L-proline  (cytoplasm)
   Genes: 575599.3.194.peg or 575599.3.195.peg

11. L-ProlineNADP+ 5-oxidoreductase, EC 1.5.1.2
   NADP+ + L-proline <-> 1-Pyrroline-5-carboxylate + 2 H+ + NADPH  (cytoplasm)
   Genes: WP_004563055.1 or HMPREF0513_RS04490

12. L-ProlineNAD+ 5-Oxidoreductase, EC 1.5.1.2, 1.5.99.8
   NAD+ + L-proline -> 1-Pyrroline-5-carboxylate + 2 H+ + NADH  (cytoplasm)
   Genes: WP_004563055.1 or HMPREF0513_RS04490

13. allophanate hydrolase, EC 3.5.1.54
   Allophanate + H2O + 3 H+ -> 2 CO2 + 2 Ammonium  (cytoplasm)
   Genes: WP_004562869.1 or WP_021816522.1 or (HMPREF0513_RS03395 and HMPREF0513_RS03400)

14. amidase, EC 3.5.1.4
   4-Guanidinobutanamide + H2O -> 4-Guanidinobutanoate + Ammonium  (cytoplasm)
   Genes: HMPREF0513_RS05940

15. amidase, EC 3.5.1.4
   H2O + 2-Phenylacetamide -> Ammonium + phenylacetate  (cytoplasm)
   Genes: HMPREF0513_RS05940

16. amidase, EC 3.5.1.4
   Acetamide + H2O -> Acetate + Ammonium  (cytoplasm)
   Genes: HMPREF0513_RS05940

17. amidase, EC 3.5.1.4
   Acrylamide + H2O -> acrylate + Ammonium  (cytoplasm)
   Genes: HMPREF0513_RS05940

18. Arginine deiminase, EC 3.5.3.6
   L-arginine + H2O -> L-citrulline + Ammonium  (cytoplasm)
   Genes: HMPREF0513_RS06145 or WP_004563316.1 or WP_004563316.1 or HMPREF0513_RS06145

19. Carbamate kinase, EC 2.7.2.2
   ATP + CO2 + Ammonium <-> ADP + Carbamoyl phosphate + 2 H+  (cytoplasm)
   Genes: HMPREF0513_RS06150 or WP_003686406.1 or HMPREF0513_RS08780 or arcC

20. N-acetylornithine carbamoyltransferase, EC 2.1.3.9
   N(2)-acetyl-L-ornithine + Carbamoyl phosphate -> N-Acetyl-L-citrulline + phosphate  (cytoplasm)
   Genes: HMPREF0513_RS02225 or WP_003685437.1 or HMPREF0513_RS02210 or WP_003685442.1

21. Creatinine iminohydrolase
   creatinine + H2O + H+ <-> N-Methylhydantoin + Ammonium  (cytoplasm)
   Genes: HMPREF0513_RS01305

22. L-Erythro-4-Hydroxyglutamate:2-Oxoglutarate Aminotransferase, EC 2.6.1.1
   2-Oxoglutarate + erythro-4-hydroxy-L-glutamate(1-) -> 4-hydroxy-2-oxoglutarate(2-) + L-glutamate  (cytoplasm)
   Genes: HMPREF0513_RS05040 or HMPREF0513_RS00005 or HMPREF0513_RS02925 or FA028_RS05840 or HMPREF0513_RS00470 or HMPREF0513_RS04790 or WP_004563166.1 or WP_003686549.1

23. gamma-glutamyl-gamma aminobutyric acid dehydrogenase, EC 1.2.1.-
   gamma-glutamyl-gamma-butyraldehyde + H2O + NADP+ <-> gamma-glutamyl-gamma aminobutyric acid + 2 H+ + NADPH  (cytoplasm)
   Genes: HMPREF0513_RS00810 or FA028_RS06850

24. Gamma-glutamyl-gamma aminobutyric acid dehydrogenase, NAD, EC 1.2.1.-
   gamma-glutamyl-gamma-butyraldehyde + H2O + NAD+ <-> gamma-glutamyl-gamma aminobutyric acid + 2 H+ + NADH  (cytoplasm)
   Genes: HMPREF0513_RS00810 or FA028_RS06850

25. methylthioadenosine nucleosidase, EC 3.2.2.16
   5-Methylthioadenosine + H2O -> 5-Methylthio-D-ribose + Adenine  (cytoplasm)
   Genes: HMPREF0513_RS08360 and HMPREF0513_RS08360

26. Spermidine:putrescine 4-aminobutyltransferase
   Putrescine + Spermidine <-> trimethylenediaminium + Homospermidine  (cytoplasm)
   Genes: WP_003685044.1 or HMPREF0513_RS01090 or WP_004562994.1

27. Putrescine:putrescine 4-aminobutyltransferase (ammonia-forming)
   2 Putrescine <-> Homospermidine + Ammonium  (cytoplasm)
   Genes: WP_003685044.1 or HMPREF0513_RS01090

28. Succinylarginine dihydrolase, EC 2.6.1.69
   2 H2O + 2 H+ + N2-Succinyl-L-arginine -> CO2 + 2 Ammonium + N2-Succinyl-L-ornithine  (cytoplasm)
   Genes: WP_004563316.1 or HMPREF0513_RS06145